Methane metabolism - Salinimonas marina
KEGG pathway smaa00680
Organism: Salinimonas marina (Prokaryotes > Bacteria > other Gammaproteobacteria > Salinimonas)
Projected from a reference pathway through KEGG orthologs, so not all of it need apply to this organism.
Class: Metabolism > Energy metabolism

Methane is metabolized principally by methanotrophs and methanogens in the global carbon cycle. Methanotrophs consume methane as the only source of carbon, while methanogens produce methane as a metabolic byproduct. Methylotrophs, which are microorganisms that can obtain energy for growth by oxidizing one-carbon compounds, such as methanol and methane, are situated between methanotrophs and methanogens. Methanogens can obtain energy for growth by converting a limited number of substrates to methane under anaerobic conditions. Three types of methanogenic pathways are known: CO2 to methane, methanol to methane, and acetate to methane. Methanogens use 2-mercaptoethanesulfonate (CoM; coenzyme M) as the terminal methyl carrier in methanogenesis and have four enzymes for CoM biosynthesis. Coenzyme B-Coenzyme M heterodisulfide reductase (Hdr), requiring for the final reaction steps of methanogenic pathway, is divided into two types: cytoplasmic HdrABC in most methanogens and membrane-bound HdrED in Methanosarcina species. In methanotrophs and methyltrophs methane is oxidized to form formaldehyde, which is at the diverging point for further oxidation to CO2 for energy source and assimilation for biosynthesis. There are three pathways that convert formaldehyde to C2 or C3 compounds: serine pathway, ribulose monophosphate pathway, and xylulose monophosphate pathway. The first two pathways are found in prokaryotes and the third is found in yeast. As a special case of methylotrophs, various amines can be used as carbon sources in trimethylamine metabolism.

Serine biosynthesis, glycerate-3P => serine (module M00020, complete in this genome):
1) 3-Phospho-D-glycerate => 3-Phosphonooxypyruvate. 3-Phospho-D-glycerate + NAD+ <=> 3-Phosphonooxypyruvate + NADH + H+ (R01513, EC 1.1.1.95). Catalysed by D-3-phosphoglycerate dehydrogenase / 2-oxoglutarate reductase: serA (IT774_03725).
2) 3-Phosphonooxypyruvate => O-Phospho-L-serine. O-Phospho-L-serine + 2-Oxoglutarate <=> 3-Phosphonooxypyruvate + L-Glutamate (R04173, EC 2.6.1.52). Catalysed by phosphoserine aminotransferase: serC (IT774_07230).
3) O-Phospho-L-serine => L-Serine. O-Phospho-L-serine + H2O <=> L-Serine + Orthophosphate (R00582, EC 3.1.3.3). Catalysed by phosphoserine phosphatase: serB (IT774_05260).

Formaldehyde assimilation, serine pathway (module M00346, partly present):
1) Glycine => L-Serine. 5,10-Methylenetetrahydrofolate + Glycine + H2O <=> Tetrahydrofolate + L-Serine (R00945, EC 2.1.2.1). Catalysed by glycine hydroxymethyltransferase: IT774_05290.
2) L-Serine => Hydroxypyruvate. L-Serine + Glyoxylate <=> Hydroxypyruvate + Glycine (R00588, EC 2.6.1.45). Catalysed by alanine-glyoxylate transaminase / serine-glyoxylate transaminase / serine-pyruvate transaminase: IT774_08230.
3) Hydroxypyruvate => D-Glycerate. D-Glycerate + NAD+ <=> Hydroxypyruvate + NADH + H+ (R01388, EC 1.1.1.29). Catalysed by glycerate dehydrogenase: IT774_16415.
4) D-Glycerate => 2-Phospho-D-glycerate. Reaction R08572. No gene is listed for this step.
5) 2-Phospho-D-glycerate <=> Phosphoenolpyruvate. 2-Phospho-D-glycerate <=> Phosphoenolpyruvate + H2O (R00658, EC 4.2.1.11). Catalysed by enolase 1/2/3: eno (IT774_13050).
6) Phosphoenolpyruvate => Oxaloacetate. Orthophosphate + Oxaloacetate <=> H2O + Phosphoenolpyruvate + CO2 (R00345, EC 4.1.1.31). Catalysed by phosphoenolpyruvate carboxylase: ppc (IT774_02165).
7) Oxaloacetate => (S)-Malate. (S)-Malate + NAD+ <=> Oxaloacetate + NADH + H+ (R00342, EC 1.1.1.37). Catalysed by malate dehydrogenase: mdh (IT774_02150).
8) (S)-Malate => L-Malyl-CoA. Reaction R01256. No gene is listed for this step.
9) L-Malyl-CoA => Glyoxylate. Reaction R00473. No gene is listed for this step.
10) Glyoxylate => Glycine. Reaction R00588 (IT774_08230), as in step 2 of module M00346.

Further reactions:
* (2R)-3-Sulfolactate => 3-Sulfopyruvate. (2R)-3-Sulfolactate + NAD+ <=> 3-Sulfopyruvate + NADH + H+ (R07136, EC 1.1.1.37). Catalysed by malate dehydrogenase: mdh.
* Glycerone phosphate <=> D-Fructose 1,6-bisphosphate. D-Fructose 1,6-bisphosphate <=> Glycerone phosphate + D-Glyceraldehyde 3-phosphate (R01068, EC 4.1.2.13). Catalysed by fructose-bisphosphate aldolase, class I: IT774_13400.
* D-Fructose 6-phosphate => D-Fructose 1,6-bisphosphate. ATP + D-Fructose 6-phosphate <=> ADP + D-Fructose 1,6-bisphosphate (R00756, EC 2.7.1.11). Catalysed by 6-phosphofructokinase 1: IT774_08405.
* L-Serine => 5,10-Methylenetetrahydromethanopterin. L-Serine + 5,6,7,8-Tetrahydromethanopterin <=> 5,10-Methylenetetrahydromethanopterin + Glycine + H2O (R09099, EC 2.1.2.1). Catalysed by glycine hydroxymethyltransferase: IT774_05290.
* 2-Phospho-D-glycerate <=> 3-Phospho-D-glycerate (R01518, EC 5.4.2.11). Catalysed by 2,3-bisphosphoglycerate-dependent phosphoglycerate mutase: gpmA (IT774_15640).
* Pyruvate => Phosphoenolpyruvate. ATP + Pyruvate + H2O <=> AMP + Phosphoenolpyruvate + Orthophosphate (R00199, EC 2.7.9.2). Catalysed by pyruvate, water dikinase: ppsA (IT774_06830).
* S-(Hydroxymethyl)glutathione => S-Formylglutathione. S-(Hydroxymethyl)glutathione + NAD+ <=> S-Formylglutathione + NADH + H+ (R06983, EC 1.1.1.284). Catalysed by S-(hydroxymethyl)glutathione dehydrogenase / alcohol dehydrogenase: IT774_02385.
* S-Formylglutathione => Formate. S-Formylglutathione + H2O <=> Formate + Glutathione (R00527, EC 3.1.2.12). Catalysed by S-formylglutathione hydrolase: fghA (IT774_02390).

Compounds on the reference map, across all species:
CO2; Pyruvate; Acetyl-CoA; Acetate; Oxaloacetate; Glycine; Glyoxylate; Formate; L-Serine; Formaldehyde; Phosphoenolpyruvate; L-Tyrosine; D-Fructose 6-phosphate; Tetrahydrofolate; Glycerone phosphate; D-Glyceraldehyde 3-phosphate; Methanol; 5,10-Methylenetetrahydrofolate; (S)-Malate; Hydroxypyruvate; Glycerone; 3-Phospho-D-glycerate; D-Ribulose 5-phosphate; Methylamine; Acetyl phosphate; D-Xylulose 5-phosphate; CO; D-Glycerate; 2-Oxoadipate; D-Fructose 1,6-bisphosphate; Tyramine; Dimethylamine; Trimethylamine; Sulfoacetaldehyde; 2-Phospho-D-glycerate; Methanofuran; Coenzyme F420; Formylmethanofuran; O-Phospho-L-serine; S-Formylglutathione; N-Methyl-L-glutamate; Reduced coenzyme F420; Trimethylamine N-oxide; 5,6,7,8-Tetrahydromethanopterin; 5-Formyl-5,6,7,8-tetrahydromethanopterin; Methane; 3-Phosphonooxypyruvate; Coenzyme M; 2-(Methylthio)ethanesulfonate; 5,10-Methenyltetrahydromethanopterin; L-Malyl-CoA; 5,10-Methylenetetrahydromethanopterin; 5-Methyl-5,6,7,8-tetrahydromethanopterin; Coenzyme B; 5-Amino-6-(1-D-ribitylamino)uracil; Coenzyme M 7-mercaptoheptanoylthreonine-phosphate heterodisulfide; 3-Sulfopyruvate; D-arabino-Hex-3-ulose 6-phosphate; (2R)-O-Phospho-3-sulfolactate; (2R)-3-Sulfolactate; S-(Hydroxymethyl)glutathione; (R)-(Homo)2-citrate; 2-Oxopimelate; 2-Oxosuberate; 7-Oxoheptanoic acid; 7-Mercaptoheptanoic acid; 7-Mercaptoheptanoylthreonine; (-)-threo-Iso(homo)2-citrate; (R)-(Homo)3-citrate; (-)-threo-Iso(homo)3-citrate; 5-Methyl-H4SPT; Tetrahydrosarcinapterin; Coenzyme F420-3; Coenzyme F420-1; Coenzyme F420-0; 7,8-Didemethyl-8-hydroxy-5-deazariboflavin; (2S)-Lactyl-2-diphospho-5'-guanosine; (2S)-2-Phospholactate; cis-(Homo)2-aconitate; cis-(Homo)3-aconitate; gamma-Glutamyltyramine; (5-Formylfuran-3-yl)methyl phosphate; [5-(Aminomethyl)furan-3-yl]methyl phosphate; [5-(Aminomethyl)furan-3-yl]methyl diphosphate; (4-{4-[2-(gamma-L-Glutamylamino)ethyl]phenoxymethyl}furan-2-yl)methanamine; 5-Amino-5-(4-hydroxybenzyl)-6-(D-ribitylimino)-5,6-dihydrouracil; Dehydro coenzyme F420-0; Enolpyruvoyl-2-diphospho-5'-guanosine

Modules complete in this genome:
* Serine biosynthesis, glycerate-3P => serine (M00020)

Related pathways:
* Glycolysis / Gluconeogenesis; Pentose phosphate pathway; Glycine, serine and threonine metabolism; Lysine biosynthesis; Glyoxylate and dicarboxylate metabolism; Other carbon fixation pathways; Riboflavin metabolism; Folate biosynthesis; Nitrogen metabolism; Sulfur metabolism
